# Viral life cycle - HIV-1 - Mycobacterium basiliense
KEGG pathway mbai03250
Organism: Mycobacterium basiliense (Prokaryotes > Bacteria > Actinomycetota > Mycobacterium)
Genes are placed on KEGG's reference pathway by orthology. The organism may not use every step.
Class: Genetic Information Processing > Information processing in viruses

## Genes
* ppiA (MB901379_00025): Peptidyl-prolyl cis-trans isomerase A [K03767; EC 5.2.1.8]
